Organism: Pseudolactococcus hodotermopsidis. Proteins placed by automatic annotation (unreviewed entries).

Sub-pathway: XMP from xanthine
Step 1 of 1: xanthine phosphoribosyltransferase (EC 2.4.2.22). Genes: xpt (Hs30E_15630, A0A6A0BCC3)
  XMP + diphosphate = xanthine + 5-phospho-alpha-D-ribose 1-diphosphate [RHEA:10800]

Pathway: XMP biosynthesis via salvage pathway (purine metabolism) in Pseudolactococcus hodotermopsidis.
